Cell cycle organisation > mitosis and meiosis > chromatin condensation > condensin II complex > component CAP-D2B
Saccharum spontaneum, MapMan bin assignment (PLAZA 5.0)

Identifier: 13.3.1.3.1
Parent bin: Cell cycle organisation > mitosis and meiosis > chromatin condensation > condensin II complex

Genes assigned to this bin (3):
- Sspon.02G0028230-1A
- Sspon.02G0028230-1P
- Sspon.02G0028230-2D
